Pseudomonas chlororaphis ATCC 336632

Carbohydrate-active enzymes of this genome, by CAZy family (locus or protein name [GenBank protein]).
Taxonomy ID: 587753
Lineage: cellular organisms; Bacteria; Pseudomonadati; Pseudomonadota; Gammaproteobacteria; Pseudomonadales; Pseudomonadaceae; Pseudomonas; group; Pseudomonas chlororaphis
Glycoside Hydrolases (GH) in 37 proteins; GlycosylTransferases (GT) in 53 proteins; Polysaccharide Lyases (PL) in 2 proteins; Carbohydrate Esterases (CE) in 4 proteins; Auxiliary Activitys (AA) in 3 proteins; Carbohydrate-Binding Modules (CBM) in 10 proteins

GH3 (2): PUP57_07805 (BglX) [WDH05575.1]; PUP57_10750 (NagZ) [WDH07190.1]
GH13 (4): PUP57_26875 (TreC) [WDH03090.1]; PUP57_15040 [WDH06951.1]; PUP57_15000 [WDH06943.1]; PUP57_15005 (TreS) [WDH06944.1]
GH15 (1): PUP57_23105 [WDH02376.1]
GH17 (1): PUP57_09470 [WDH05896.1]
GH17+GT2 (1): PUP57_06810 [WDH05389.1]
GH18 (1): PUP57_17485 [WDH01328.1]
GH18+CBM12 (1): PUP57_11170 [WDH06209.1]
GH19 (2): PUP57_07220 [WDH05466.1]; PUP57_19485 (fragment) [WDH01701.1]
GH23 (3): PUP57_06365 (MltF) [WDH05302.1]; PUP57_23995 [WDH02538.1]; PUP57_10685 [WDH06128.1]
GH23+CBM50+CBM50 (1): PUP57_14440 [WDH06833.1]
GH39 (1): PUP57_28660 [WDH03425.1]
GH50 (1): PUP57_07480 [WDH05515.1]
GH68 (1): PUP57_27205 [WDH03152.1]
GH73 (1): PUP57_08955 (FlgJ) [WDH05796.1]
GH77 (1): PUP57_15045 (MalQ) [WDH06952.1]
GH102 (1): PUP57_31030 [WDH03870.1]
GH103 (2): PUP57_29400 (MltB) [WDH03563.1]; PUP57_29365 [WDH03556.1]
GH186 (2): PUP57_03185 [WDH04701.1]; PUP57_06560 [WDH05340.1]
GHnc (6): PUP57_02365 [WDH04549.1]; PUP57_18735 [WDH01557.1]; PUP57_21270 [WDH02034.1]; PUP57_15700 [WDH07215.1]; PUP57_09950 (MltG) [WDH05986.1]; PUP57_29395 [WDH03562.1]
GT2 (11): PUP57_24115 [WDH02562.1]; PUP57_01980 (PgaC) [WDH04476.1]; PUP57_03190 (MdoH) [WDH04702.1]; PUP57_15650 [WDH07069.1]; PUP57_15880 (ArnC) [WDH07110.1]; PUP57_26740 [WDH03063.1]; PUP57_16690 [WDH01172.1]; PUP57_06155 (Alg8) [WDH07165.1]; PUP57_03490 [WDH04761.1]; PUP57_15645 [WDH07068.1]; PUP57_28640 [WDH07297.1]
GT2+GT2 (2): PUP57_08970 [WDH05799.1]; PUP57_09010 [WDH05806.1]
GT4 (14): PUP57_05750 [WDH05182.1]; PUP57_28655 [WDH03424.1]; PUP57_00865 [WDH04262.1]; PUP57_00830 [WDH04255.1]; PUP57_00860 [WDH04261.1]; PUP57_15660 [WDH07071.1]; PUP57_00825 [WDH04254.1]; PUP57_03630 [WDH04789.1]; PUP57_03660 [WDH04795.1]; PUP57_28665 [WDH03426.1]; PUP57_26125 [WDH02945.1]; PUP57_03685 [WDH04800.1]; PUP57_28670 [WDH03427.1]; PUP57_00870 [WDH04263.1]
GT4+GT4+GT2 (1): PUP57_01085 [WDH04305.1]
GT5 (1): PUP57_15055 (GlgA) [WDH06954.1]
GT9 (2): PUP57_03620 (WaaF) [WDH04787.1]; PUP57_03625 (WaaC) [WDH04788.1]
GT19 (1): PUP57_06925 (LpxB) [WDH07168.1]
GT28 (1): PUP57_27440 (MurG) [WDH03198.1]
GT30 (1): PUP57_03745 (WaaA) [WDH04811.1]
GT35 (1): PUP57_03070 [WDH04679.1]
GT51 (4): PUP57_04445 (PbpC) [WDH07156.1]; PUP57_31345 (MtgA) [WDH03931.1]; PUP57_28445 (MrcB) [WDH03384.1]; PUP57_03340 [WDH07147.1]
GT73 (1): PUP57_30440 [WDH07306.1]
GT83 (2): PUP57_15865 (ArnT) [WDH07108.1]; PUP57_15890 (ArnT) [WDH07112.1]
GT104 (1): PUP57_23880 (EarP) [WDH02517.1]
GT119 (2): PUP57_27445 (FtsW) [WDH07289.1]; PUP57_29405 (RodA) [WDH07303.1]
GT121 (2): PUP57_15655 [WDH07070.1]; PUP57_03695 [WDH04802.1]
GTnc (4): PUP57_01095 [WDH04307.1]; PUP57_03675 [WDH04798.1]; PUP57_17615 [WDH01353.1]; PUP57_09030 (PseG) [WDH05810.1]
PL5 (1): PUP57_06125 [WDH05256.1]
PL7 (1): PUP57_30970 [WDH03859.1]
CE4 (1): PUP57_24420 (PuuE) [WDH02620.1]
CE4+GH153 (1): PUP57_01975 (PgaB) [WDH04475.1]
CE9 (1): PUP57_06395 (NagA) [WDH05308.1]
CE11 (1): PUP57_27410 (LpxC) [WDH03192.1]
AA10 (2): PUP57_17490 [WDH01329.1]; PUP57_11165 [WDH06208.1]
AA10+CBM73 (1): PUP57_27955 (GbpA) [WDH03293.1]
CBM48+GH13 (3): PUP57_15030 (GlgX) [WDH06949.1]; PUP57_15010 (GlgB) [WDH06945.1]; PUP57_15050 (TreZ) [WDH06953.1]
CBM50 (4): PUP57_01185 [WDH04324.1]; PUP57_03880 [WDH04835.1]; PUP57_07010 [WDH05425.1]; PUP57_02660 (LysM) [WDH04604.1]